Organism: Cimex lectularius. Proteins placed by automatic annotation (unreviewed entries).

Sub-pathway: S-adenosyl-L-methionine from L-methionine
Step 1 of 1: methionine adenosyltransferase (EC 2.5.1.6). Genes: LOC106674177 (A0A8I6SD84)
  L-methionine + ATP + H2O = S-adenosyl-L-methionine + phosphate + diphosphate [RHEA:21080]

Pathway: S-adenosyl-L-methionine biosynthesis (amino-acid biosynthesis) in Cimex lectularius.
